RNA biosynthesis > organelle machinery > transcriptional regulation > transcription factor (mTERF)
Citrus clementina, MapMan bin assignment (PLAZA 5.0)

Identifier: 15.6.2.2
Parent bin: RNA biosynthesis > organelle machinery > transcriptional regulation

Genes assigned to this bin (30):
LOC18051392, LOC18049357, LOC18042508, LOC18038636, Ciclev10015532m.g, LOC18037905, Ciclev10023640m.g, LOC18052978, LOC18048664, LOC18055285, LOC18032520, LOC18050230, LOC18041875, LOC18038917, LOC18048202, LOC18051256, LOC18034882, LOC18033460, LOC18041312, LOC18039853, LOC18049045, LOC18046998, LOC18045200, LOC18040637, LOC18042555,
LOC18035366, LOC18035416, Ciclev10010692m.g, LOC18053640, LOC18046660
